A KEGG organism pathway
Organism: Lysinibacillus macroides (Prokaryotes > Bacteria > Bacilli > Lysinibacillus)
Derived from the reference map by orthology, which does not show that the pathway is active here.

Reactions:
- trans,trans-Farnesyl diphosphate => Presqualene diphosphate. 2 trans,trans-Farnesyl diphosphate <=> Diphosphate + Presqualene diphosphate (R00702, EC 2.5.1.21). Catalysed by farnesyl-diphosphate farnesyltransferase: I6G82_10300.
- Presqualene diphosphate => Squalene. Presqualene diphosphate + NADPH + H+ <=> Diphosphate + Squalene + NADP+ (R02872, EC 2.5.1.21). Catalysed by farnesyl-diphosphate farnesyltransferase: I6G82_10300.

This pathway is Steroid biosynthesis - Lysinibacillus macroides.
KEGG pathway lmac00100
Class: Metabolism > Lipid metabolism
